Organism: Salidesulfovibrio onnuriiensis IOR2, genome GCF_008001235.1 (Thermodesulfobacteriota); 7 of 11 orthologous groups of one pathway present.

- ThiC, 4-amino-2-methyl-5-hydroxymethylpyrimidine (HMP) synthase ThiC (COG0422; EC 4.1.99.17): FGL65_RS02810 (WP_147819555.1, 434 aa)
- ThiD, Hydroxymethylpyrimidine/phosphomethylpyrimidine kinase (COG0351; EC 2.7.1.49;EC 2.7.4.7): FGL65_RS13205 (WP_147821651.1, 458 aa)
- ThiE, Thiamine monophosphate synthase (COG0352; EC 2.5.1.3): FGL65_RS03390 (WP_147819655.1, 212 aa)
- ThiH, 2-iminoacetate synthase ThiH (COG1060; EC 4.1.99.19): FGL65_RS09050 (WP_147820893.1, 474 aa), FGL65_RS14740 (WP_147822033.1, 367 aa), FGL65_RS14745 (WP_147822034.1, 356 aa)
- ThiL, Thiamine monophosphate kinase (COG0611; EC 2.7.4.16): FGL65_RS12830 (WP_147821575.1, 318 aa)
- ThiM, Hydroxyethylthiazole kinase (COG2145; EC 2.7.1.50): FGL65_RS13870 (WP_147821876.1, 266 aa)
- ThiR, Thiamin biosynthesis enzyme, contains thiamin monophosphate synthase domain (COG1992): FGL65_RS13205 (WP_147821651.1, 458 aa)
Not found in this genome: ThiS (COG2104), ThiI (COG0301), ThiG (COG2022), ThiN (COG1564)

Pathway or system: Thiamine biosynthesis.
